Organism: Chlamydomonas reinhardtii
Source: MapMan bin assignment (PLAZA 5.0)

Nucleoporin (1):
CHLRE_07g313500v5

Nucleoporin (1):
- CHLRE_06g254700v5 (uncharacterized protein)

MapMan bin: Protein translocation > nucleus > nucleocytoplasmic transport > nuclear pore complex (NPC) > cytoplasmic filaments
Identifier: 23.5.1.1.7
Parent bin: Protein translocation > nucleus > nucleocytoplasmic transport > nuclear pore complex (NPC)
Child terms with annotated genes: Protein translocation > nucleus > nucleocytoplasmic transport > nuclear pore complex (NPC) > cytoplasmic filaments > nucleoporin (NUP214) (1); Protein translocation > nucleus > nucleocytoplasmic transport > nuclear pore complex (NPC) > cytoplasmic filaments > nucleoporin (CG1) (1)
